S-adenosyl-L-methionine biosynthesis in Methanolobus vulcani

Class: Amino-acid biosynthesis. Proteins placed by automatic annotation (unreviewed entries).

Sub-pathway: S-adenosyl-L-methionine from L-methionine
Step 1 of 1: methionine adenosyltransferase (EC 2.5.1.6). Genes: mat (SAMN04488589_0493, A0A7Z7AVW1), mat (FKV42_03680, A0A7Z8KPV1)
  L-methionine + ATP + H2O = S-adenosyl-L-methionine + phosphate + diphosphate [RHEA:21080]

Not placed at a step:
Member: S-methyl-5'-thioadenosine deaminase (EC 3.5.4.31); S-adenosylhomocysteine deaminase (EC 3.5.4.28); 5'-deoxyadenosine deaminase (EC 3.5.4.41); adenosine deaminase (EC 3.5.4.4). Genes: dadD (SAMN04488589_0434, A0A7Z7AUN2)
  S-methyl-5'-thioadenosine + H2O + H(+) = S-methyl-5'-thioinosine + NH4(+) [RHEA:25025]
  S-adenosyl-L-homocysteine + H2O + H(+) = S-inosyl-L-homocysteine + NH4(+) [RHEA:20716]
  5'-deoxyadenosine + H2O + H(+) = 5'-deoxyinosine + NH4(+) [RHEA:42892]
  adenosine + H2O + H(+) = inosine + NH4(+) [RHEA:24408]
Member: S-methyl-5'-thioadenosine deaminase (EC 3.5.4.31); adenosine deaminase (EC 3.5.4.4); 5'-deoxyadenosine deaminase (EC 3.5.4.41); S-adenosylhomocysteine deaminase (EC 3.5.4.28). Genes: dadD (FKV42_09730, A0A7Z8P2D1)
  S-methyl-5'-thioadenosine + H2O + H(+) = S-methyl-5'-thioinosine + NH4(+) [RHEA:25025]
  adenosine + H2O + H(+) = inosine + NH4(+) [RHEA:24408]
  5'-deoxyadenosine + H2O + H(+) = 5'-deoxyinosine + NH4(+) [RHEA:42892]
  S-adenosyl-L-homocysteine + H2O + H(+) = S-inosyl-L-homocysteine + NH4(+) [RHEA:20716]
Member: S-inosyl-L-homocysteine hydrolase (EC 3.13.1.9). Genes: SAMN04488589_0435 (A0A7Z7AUM9), FKV42_09725 (A0A7Z8KNB7)
  S-inosyl-L-homocysteine + H2O = L-homocysteine + inosine [RHEA:59828]
